Polypeptide chain elongation in Micrurus fulvius

Class: Protein biosynthesis. Proteins placed by automatic annotation (unreviewed entries).

Member: protein-synthesizing GTPase (EC 3.6.5.3). Genes: GFM1 (A0A0F7Z1X4)
  GTP + H2O = GDP + phosphate + H(+) [RHEA:19669]
